Pathway: Hippo signaling pathway - multiple species - Osmia lignaria (orchard mason bee)
KEGG pathway olg04392
Organism: Osmia lignaria (orchard mason bee) (Eukaryotes > Animals > Insects > Hymenoptera)
Genes are placed on KEGG's reference pathway by orthology. The organism may not use every step.
Class: Environmental Information Processing > Signal transduction

Interactions and regulation (reference wiring, genes placed by orthology):
  Key: -> activation, -| inhibition, => induced expression, =| repressed expression, --- binding, -+- dissociation, ..> indirect effect, -/- lost interaction, ... state change.
  117601426 [DCHS1_2] -> the complex of 117609396 [WWC1] + 117608836 [NF2] (indirect effect)
  117600882 [FAT4] -> the complex of 117609396 [WWC1] + 117608836 [NF2] (indirect effect)
  117608159 [CSNK1E] -> the complex of 117609396 [WWC1] + 117608836 [NF2] (indirect effect)
  117609396 [WWC1] -> the complex of 117602646 [SAV1] + 117607021 [STK3] (indirect effect)
  117601619 [RASSF2_4] -| 117607021 [STK3]
  117607021 [STK3] -> 117601748 [LATS1_2]; 117607376 [MOB1] (phosphorylation)
  117601748 [LATS1_2] -| 117607023 [YAP1] (phosphorylation)
  117603593 [AJUBA] -| 117602646 [SAV1]; 117601748 [LATS1_2]
  117607023 [YAP1] --- 117605007 [TEAD]
  117601426 [DCHS1_2] -> the complex of 117609396 [WWC1] + 117608836 [NF2] + 117611804 [EX] (indirect effect)
  117600882 [FAT4] -> the complex of 117609396 [WWC1] + 117608836 [NF2] + 117611804 [EX] (indirect effect)
  117608159 [CSNK1E] -> the complex of 117609396 [WWC1] + 117608836 [NF2] + 117611804 [EX] (indirect effect)
  117609396 [WWC1] -> the complex of 117602646 [SAV1] + 117607021 [STK3] (indirect effect)
  117601748 [LATS1_2] -| 117607023 [YAP1]
  117610393 [PAK1] -> 117605007 [TEAD] (indirect effect)

Genes:
  117601426: protein dachsous [K16507]
  117600882: cadherin-related tumor suppressor [K16669]
  117608159: casein kinase I-like isoform X1 [K08960; EC 2.7.11.1]
  117608836: merlin isoform X1 [K16684]
  117609396: protein kibra isoform X1 [K16685]
  117607021: serine/threonine-protein kinase 3 isoform X1 [K04412]
  117602646: scaffold protein salvador-like isoform X1 [K16686]
  117601748: serine/threonine-protein kinase Warts [K08791; EC 2.7.11.1]
  117607376: MOB kinase activator 1B isoform X1 [K06685]
  117603593: LIM domain-containing protein jub [K16682]
  117607023: transcriptional coactivator yorkie [K16687]
  117605007: transcriptional enhancer factor TEF-1 isoform X1 [K09448]
  117611804: LOW QUALITY PROTEIN: protein expanded [K16683]
  117601619: ras association domain-containing protein 4 [K09851]
  117610393: serine/threonine-protein kinase PAK 2 [K04409; EC 2.7.11.1]
